Organism: Roseisalinus antarcticus. Proteins placed by automatic annotation (unreviewed entries).

Sub-pathway: L-valine from pyruvate
Step 1 of 4: acetolactate synthase (EC 2.2.1.6). Genes: ilvH (ROA7023_00445, A0A1Y5RK71), ilvI_1 (ROA7023_00444, A0A1Y5RP22)
  2 pyruvate + H(+) = (2S)-2-acetolactate + CO2 [RHEA:25249]
Step 2 of 4: ketol-acid reductoisomerase (NADP(+)) (EC 1.1.1.86); ketol-acid reductoisomerase [NAD(P)(+)] (EC 1.1.1.383). Genes: ilvC (ROA7023_03169, A0A1Y5TLA3)
  (2R)-2,3-dihydroxy-3-methylbutanoate + NADP(+) = (2S)-2-acetolactate + NADPH + H(+) [RHEA:22068]
  (2R,3R)-2,3-dihydroxy-3-methylpentanoate + NADP(+) = (S)-2-ethyl-2-hydroxy-3-oxobutanoate + NADPH + H(+) [RHEA:13493]
Step 3 of 4: dihydroxy-acid dehydratase (EC 4.2.1.9). Genes: ilvD (ROA7023_02653, A0A1Y5T8N1)
  (2R)-2,3-dihydroxy-3-methylbutanoate = 3-methyl-2-oxobutanoate + H2O [RHEA:24809]
  (2R,3R)-2,3-dihydroxy-3-methylpentanoate = (S)-3-methyl-2-oxopentanoate + H2O [RHEA:27694]
Step 4 of 4: branched-chain-amino-acid transaminase (EC 2.6.1.42). Genes: ilvE_2 (ROA7023_01190, A0A1Y5S5S2)
  L-leucine + 2-oxoglutarate = 4-methyl-2-oxopentanoate + L-glutamate [RHEA:18321]
  L-valine + 2-oxoglutarate = 3-methyl-2-oxobutanoate + L-glutamate [RHEA:24813]
  L-isoleucine + 2-oxoglutarate = (S)-3-methyl-2-oxopentanoate + L-glutamate [RHEA:24801]

Pathway: L-valine biosynthesis (amino-acid biosynthesis) in Roseisalinus antarcticus.
